Organism: Zoysia pacifica
Source: PlantRegMap (part 11 of 17)

Genes with the motif in their promoter, continued:
Zpz_sc01322.1.g00080.1.am.mk Zpz_sc01322.1.g00090.1.sm.mkhc Zpz_sc01322.1.g00130.1.sm.mkhc Zpz_sc01322.1.g00190.1.am.mkhc Zpz_sc01322.1.g00200.1.sm.mkhc Zpz_sc01322.1.g00210.1.am.mk Zpz_sc01323.1.g00010.1.sm.mk Zpz_sc01323.1.g00030.1.sm.mk Zpz_sc01323.1.g00040.1.am.mk Zpz_sc01323.1.g00070.1.sm.mkhc Zpz_sc01323.1.g00090.1.sm.mkhc Zpz_sc01323.1.g00160.1.am.mk Zpz_sc01323.1.g00180.1.sm.mk Zpz_sc01324.1.g00020.1.sm.mk Zpz_sc01324.1.g00080.1.sm.mk Zpz_sc01324.1.g00120.1.am.mk Zpz_sc01324.1.g00130.1.sm.mk Zpz_sc01324.1.g00150.1.am.mk Zpz_sc01324.1.g00160.1.am.mk Zpz_sc01325.1.g00090.1.sm.mk Zpz_sc01325.1.g00140.1.am.mk Zpz_sc01325.1.g00180.1.am.mk Zpz_sc01326.1.g00040.1.sm.mkhc Zpz_sc01327.1.g00050.1.am.mk Zpz_sc01327.1.g00150.1.sm.mkhc
Zpz_sc01328.1.g00020.1.sm.mk Zpz_sc01329.1.g00050.1.sm.mk Zpz_sc01329.1.g00090.1.sm.mk Zpz_sc01329.1.g00100.1.sm.mkhc Zpz_sc01329.1.g00120.1.sm.mkhc Zpz_sc01329.1.g00130.1.sm.mk Zpz_sc01330.1.g00030.1.sm.mk Zpz_sc01330.1.g00050.1.am.mk Zpz_sc01330.1.g00070.1.am.mk Zpz_sc01330.1.g00120.1.am.mk Zpz_sc01330.1.g00140.1.am.mk Zpz_sc01330.1.g00180.1.am.mk Zpz_sc01330.1.g00200.1.am.mk Zpz_sc01331.1.g00080.1.sm.mk Zpz_sc01331.1.g00100.1.sm.mk Zpz_sc01331.1.g00110.1.sm.mk Zpz_sc01331.1.g00150.1.sm.mk Zpz_sc01331.1.g00160.1.sm.mkhc Zpz_sc01331.1.g00180.1.sm.mkhc Zpz_sc01331.1.g00200.1.sm.mkhc Zpz_sc01331.1.g00230.1.sm.mk Zpz_sc01332.1.g00020.1.sm.mkhc Zpz_sc01333.1.g00030.1.es.mkhc Zpz_sc01333.1.g00060.1.am.mkhc Zpz_sc01333.1.g00080.1.sm.mk
Zpz_sc01333.1.g00100.1.sm.mk Zpz_sc01333.1.g00110.1.sm.mkhc Zpz_sc01334.1.g00020.1.am.mk Zpz_sc01334.1.g00030.1.am.mk Zpz_sc01334.1.g00060.1.sm.mkhc Zpz_sc01334.1.g00090.1.sm.mkhc Zpz_sc01335.1.g00040.1.sm.mkhc Zpz_sc01335.1.g00050.1.am.mk Zpz_sc01335.1.g00060.1.am.mk Zpz_sc01335.1.g00180.1.am.mk Zpz_sc01336.1.g00020.1.am.mk Zpz_sc01336.1.g00080.1.am.mkhc Zpz_sc01336.1.g00090.1.am.mk Zpz_sc01336.1.g00100.1.am.mk Zpz_sc01336.1.g00110.1.am.mk Zpz_sc01336.1.g00120.1.sm.mkhc Zpz_sc01336.1.g00130.1.sm.mkhc Zpz_sc01337.1.g00090.1.sm.mk Zpz_sc01337.1.g00180.1.am.mk Zpz_sc01338.1.g00030.1.sm.mkhc Zpz_sc01338.1.g00110.1.am.mk Zpz_sc01339.1.g00030.1.sm.mkhc Zpz_sc01339.1.g00100.1.sm.mk Zpz_sc01339.1.g00120.1.sm.mkhc Zpz_sc01339.1.g00180.1.am.mk
Zpz_sc01339.1.g00190.1.am.mk Zpz_sc01339.1.g00200.1.am.mk Zpz_sc01341.1.g00010.1.sm.mkhc Zpz_sc01341.1.g00090.1.sm.mk Zpz_sc01343.1.g00030.1.sm.mk Zpz_sc01344.1.g00010.1.am.mk Zpz_sc01345.1.g00080.1.sm.mkhc Zpz_sc01345.1.g00090.1.sm.mkhc Zpz_sc01346.1.g00030.1.sm.mkhc Zpz_sc01346.1.g00130.1.sm.mk Zpz_sc01346.1.g00140.1.am.mk Zpz_sc01347.1.g00050.1.am.mk Zpz_sc01350.1.g00030.1.am.mk Zpz_sc01350.1.g00060.1.sm.mkhc Zpz_sc01350.1.g00080.1.am.mkhc Zpz_sc01350.1.g00110.1.am.mk Zpz_sc01350.1.g00120.1.am.mk Zpz_sc01350.1.g00190.1.sm.mk Zpz_sc01352.1.g00090.1.sm.mk Zpz_sc01352.1.g00110.1.sm.mk Zpz_sc01352.1.g00170.1.am.mk Zpz_sc01352.1.g00210.1.am.mk Zpz_sc01352.1.g00240.1.am.mk Zpz_sc01354.1.g00030.1.am.mk Zpz_sc01354.1.g00040.1.am.mk
Zpz_sc01354.1.g00060.1.sm.mkhc Zpz_sc01354.1.g00080.1.sm.mkhc Zpz_sc01354.1.g00140.1.sm.mk Zpz_sc01354.1.g00160.1.sm.mkhc Zpz_sc01354.1.g00200.1.sm.mk Zpz_sc01355.1.g00020.1.am.mk Zpz_sc01355.1.g00070.1.am.mk Zpz_sc01356.1.g00030.1.am.mk Zpz_sc01357.1.g00020.1.am.mkhc Zpz_sc01357.1.g00080.1.sm.mk Zpz_sc01357.1.g00090.1.sm.mk Zpz_sc01357.1.g00100.1.sm.mkhc Zpz_sc01357.1.g00110.1.am.mk Zpz_sc01357.1.g00200.1.sm.mk Zpz_sc01358.1.g00060.1.am.mk Zpz_sc01358.1.g00090.1.sm.mk Zpz_sc01359.1.g00040.1.sm.mk Zpz_sc01359.1.g00050.1.am.mk Zpz_sc01359.1.g00060.1.sm.mk Zpz_sc01360.1.g00030.1.am.mkhc Zpz_sc01360.1.g00040.1.am.mk Zpz_sc01360.1.g00050.1.am.mkhc Zpz_sc01360.1.g00090.1.am.mkhc Zpz_sc01360.1.g00110.1.am.mk Zpz_sc01360.1.g00120.1.am.mk
Zpz_sc01360.1.g00130.1.am.mk Zpz_sc01360.1.g00140.1.am.mk Zpz_sc01361.1.g00010.1.am.mk Zpz_sc01361.1.g00030.1.am.mk Zpz_sc01362.1.g00060.1.am.mk Zpz_sc01364.1.g00010.1.sm.mkhc Zpz_sc01364.1.g00030.1.am.mkhc Zpz_sc01364.1.g00060.1.sm.mk Zpz_sc01364.1.g00090.1.am.mk Zpz_sc01364.1.g00100.1.am.mk Zpz_sc01364.1.g00180.1.sm.mk Zpz_sc01365.1.g00010.1.am.mk Zpz_sc01365.1.g00020.1.sm.mk Zpz_sc01365.1.g00060.1.sm.mkhc Zpz_sc01365.1.g00100.1.sm.mkhc Zpz_sc01365.1.g00120.1.am.mk Zpz_sc01365.1.g00130.1.sm.mkhc Zpz_sc01365.1.g00140.1.am.mk Zpz_sc01367.1.g00020.1.am.mkhc Zpz_sc01368.1.g00040.1.sm.mk Zpz_sc01368.1.g00050.1.sm.mkhc Zpz_sc01368.1.g00110.1.am.mk Zpz_sc01368.1.g00140.1.sm.mkhc Zpz_sc01368.1.g00160.1.sm.mk Zpz_sc01368.1.g00170.1.am.mk
Zpz_sc01368.1.g00210.1.sm.mkhc Zpz_sc01369.1.g00030.1.am.mk Zpz_sc01369.1.g00040.1.am.mkhc Zpz_sc01369.1.g00050.1.sm.mkhc Zpz_sc01369.1.g00090.1.sm.mk Zpz_sc01369.1.g00110.1.sm.mk Zpz_sc01369.1.g00120.1.sm.mk Zpz_sc01369.1.g00140.1.sm.mkhc Zpz_sc01369.1.g00170.1.sm.mkhc Zpz_sc01370.1.g00080.1.sm.mkhc Zpz_sc01370.1.g00090.1.sm.mkhc Zpz_sc01370.1.g00110.1.am.mkhc Zpz_sc01370.1.g00140.1.sm.mk Zpz_sc01371.1.g00060.1.am.mk Zpz_sc01371.1.g00080.1.am.mk Zpz_sc01372.1.g00050.1.sm.mkhc Zpz_sc01372.1.g00100.1.am.mk Zpz_sc01372.1.g00160.1.sm.mkhc Zpz_sc01372.1.g00200.1.am.mk Zpz_sc01373.1.g00020.1.sm.mkhc Zpz_sc01373.1.g00030.1.sm.mk Zpz_sc01373.1.g00090.1.sm.mkhc Zpz_sc01373.1.g00160.1.sm.mkhc Zpz_sc01373.1.g00200.1.sm.mkhc Zpz_sc01373.1.g00210.1.sm.mkhc
Zpz_sc01373.1.g00220.1.sm.mk Zpz_sc01373.1.g00250.1.sm.mkhc Zpz_sc01374.1.g00040.1.sm.mkhc Zpz_sc01375.1.g00010.1.am.mk Zpz_sc01375.1.g00020.1.sm.mkhc Zpz_sc01375.1.g00030.1.sm.mkhc Zpz_sc01375.1.g00050.1.am.mkhc Zpz_sc01375.1.g00060.1.sm.mkhc Zpz_sc01375.1.g00070.1.sm.mk Zpz_sc01375.1.g00080.1.sm.mkhc Zpz_sc01375.1.g00100.1.am.mkhc Zpz_sc01375.1.g00110.1.am.mk Zpz_sc01375.1.g00120.1.am.mk Zpz_sc01375.1.g00140.1.sm.mkhc Zpz_sc01376.1.g00020.1.am.mkhc Zpz_sc01376.1.g00030.1.am.mk Zpz_sc01376.1.g00040.1.am.mk Zpz_sc01376.1.g00050.1.sm.mkhc Zpz_sc01376.1.g00070.1.am.mk Zpz_sc01377.1.g00100.1.sm.mk Zpz_sc01378.1.g00030.1.am.mk Zpz_sc01379.1.g00080.1.sm.mkhc Zpz_sc01379.1.g00100.1.am.mk Zpz_sc01379.1.g00120.1.am.mkhc Zpz_sc01379.1.g00130.1.am.mk
Zpz_sc01379.1.g00140.1.sm.mkhc Zpz_sc01380.1.g00050.1.sm.mk Zpz_sc01380.1.g00080.1.sm.mk Zpz_sc01381.1.g00110.1.am.mk Zpz_sc01381.1.g00180.1.sm.mkhc Zpz_sc01381.1.g00220.1.sm.mk Zpz_sc01382.1.g00010.1.am.mk Zpz_sc01382.1.g00090.1.sm.mkhc Zpz_sc01382.1.g00100.1.sm.mk Zpz_sc01384.1.g00020.1.am.mkhc Zpz_sc01384.1.g00130.1.sm.mk Zpz_sc01384.1.g00180.1.sm.mk Zpz_sc01385.1.g00020.1.am.mkhc Zpz_sc01385.1.g00080.1.am.mk Zpz_sc01385.1.g00120.1.am.mk Zpz_sc01386.1.g00050.1.am.mk Zpz_sc01388.1.g00050.1.sm.mkhc Zpz_sc01388.1.g00080.1.sm.mkhc Zpz_sc01388.1.g00120.1.am.mk Zpz_sc01389.1.g00060.1.sm.mk Zpz_sc01390.1.g00040.1.sm.mk Zpz_sc01392.1.g00020.1.sm.mkhc Zpz_sc01392.1.g00050.1.am.mk Zpz_sc01392.1.g00060.1.sm.mkhc Zpz_sc01393.1.g00020.1.am.mk
Zpz_sc01393.1.g00050.1.am.mk Zpz_sc01394.1.g00060.1.sm.mk Zpz_sc01394.1.g00070.1.sm.mkhc Zpz_sc01394.1.g00080.1.am.mk Zpz_sc01394.1.g00100.1.am.mk Zpz_sc01394.1.g00190.1.am.mk Zpz_sc01395.1.g00060.1.sm.mk Zpz_sc01396.1.g00010.1.sm.mk Zpz_sc01396.1.g00070.1.sm.mkhc Zpz_sc01396.1.g00080.1.sm.mk Zpz_sc01397.1.g00010.1.am.mk Zpz_sc01397.1.g00040.1.sm.mkhc Zpz_sc01397.1.g00060.1.sm.mkhc Zpz_sc01397.1.g00110.1.am.mkhc Zpz_sc01397.1.g00120.1.sm.mkhc Zpz_sc01397.1.g00170.1.am.mk Zpz_sc01397.1.g00180.1.sm.mkhc Zpz_sc01397.1.g00190.1.sm.mk Zpz_sc01397.1.g00200.1.sm.mkhc Zpz_sc01397.1.g00210.1.am.mk Zpz_sc01397.1.g00220.1.sm.mkhc Zpz_sc01398.1.g00020.1.am.mk Zpz_sc01398.1.g00080.1.am.mk Zpz_sc01399.1.g00040.1.sm.mkhc Zpz_sc01400.1.g00050.1.sm.mk
Zpz_sc01400.1.g00080.1.sm.mkhc Zpz_sc01401.1.g00010.1.am.mkhc Zpz_sc01401.1.g00020.1.am.mkhc Zpz_sc01401.1.g00090.1.am.mkhc Zpz_sc01401.1.g00170.1.sm.mk Zpz_sc01401.1.g00200.1.sm.mkhc Zpz_sc01401.1.g00230.1.sm.mk Zpz_sc01402.1.g00010.1.am.mk Zpz_sc01402.1.g00030.1.am.mk Zpz_sc01402.1.g00110.1.sm.mkhc Zpz_sc01402.1.g00140.1.sm.mkhc Zpz_sc01402.1.g00190.1.sm.mkhc Zpz_sc01402.1.g00230.1.sm.mk Zpz_sc01403.1.g00020.1.sm.mkhc Zpz_sc01403.1.g00030.1.am.mk Zpz_sc01403.1.g00080.1.sm.mkhc Zpz_sc01403.1.g00110.1.sm.mk Zpz_sc01405.1.g00030.1.am.mk Zpz_sc01405.1.g00070.1.sm.mkhc Zpz_sc01405.1.g00080.1.sm.mk Zpz_sc01405.1.g00150.1.am.mkhc Zpz_sc01405.1.g00190.1.sm.mkhc Zpz_sc01406.1.g00020.1.am.mk Zpz_sc01406.1.g00090.1.am.mk Zpz_sc01407.1.g00070.1.am.mk
Zpz_sc01408.1.g00010.1.sm.mkhc Zpz_sc01408.1.g00020.1.sm.mkhc Zpz_sc01408.1.g00090.1.am.mk Zpz_sc01408.1.g00110.1.am.mk Zpz_sc01408.1.g00130.1.am.mk Zpz_sc01408.1.g00150.1.sm.mk Zpz_sc01408.1.g00160.1.am.mk Zpz_sc01408.1.g00170.1.sm.mk Zpz_sc01409.1.g00100.1.es.mkhc Zpz_sc01410.1.g00040.1.am.mk Zpz_sc01410.1.g00070.1.sm.mk Zpz_sc01410.1.g00090.1.sm.mkhc Zpz_sc01410.1.g00110.1.sm.mkhc Zpz_sc01410.1.g00140.1.sm.mk Zpz_sc01411.1.g00060.1.sm.mkhc Zpz_sc01411.1.g00090.1.sm.mk Zpz_sc01412.1.g00020.1.sm.mk Zpz_sc01413.1.g00010.1.sm.mk Zpz_sc01413.1.g00020.1.sm.mk Zpz_sc01413.1.g00030.1.sm.mkhc Zpz_sc01413.1.g00110.1.am.mk Zpz_sc01414.1.g00030.1.sm.mkhc Zpz_sc01414.1.g00060.1.sm.mk Zpz_sc01414.1.g00090.1.am.mk Zpz_sc01414.1.g00120.1.sm.mkhc
Zpz_sc01415.1.g00030.1.am.mk Zpz_sc01416.1.g00080.1.sm.mkhc Zpz_sc01416.1.g00090.1.sm.mkhc Zpz_sc01416.1.g00120.1.sm.mkhc Zpz_sc01416.1.g00130.1.am.mk Zpz_sc01417.1.g00030.1.sm.mk Zpz_sc01417.1.g00040.1.am.mk Zpz_sc01417.1.g00060.1.am.mk Zpz_sc01417.1.g00070.1.sm.mkhc Zpz_sc01417.1.g00100.1.sm.mkhc Zpz_sc01417.1.g00140.1.sm.mkhc Zpz_sc01417.1.g00190.1.sm.mk Zpz_sc01417.1.g00220.1.sm.mk Zpz_sc01417.1.g00240.1.sm.mkhc Zpz_sc01418.1.g00010.1.am.mk Zpz_sc01418.1.g00040.1.sm.mkhc Zpz_sc01418.1.g00060.1.sm.mk Zpz_sc01418.1.g00110.1.sm.mkhc Zpz_sc01419.1.g00050.1.sm.mk Zpz_sc01419.1.g00100.1.sm.mk Zpz_sc01419.1.g00110.1.sm.mkhc Zpz_sc01419.1.g00130.1.sm.mkhc Zpz_sc01419.1.g00160.1.sm.mkhc Zpz_sc01420.1.g00010.1.am.mk Zpz_sc01420.1.g00060.1.am.mk
Zpz_sc01420.1.g00090.1.sm.mkhc Zpz_sc01420.1.g00100.1.sm.mk Zpz_sc01420.1.g00140.1.sm.mk Zpz_sc01421.1.g00020.1.am.mk Zpz_sc01421.1.g00040.1.sm.mk Zpz_sc01421.1.g00070.1.am.mk Zpz_sc01421.1.g00080.1.am.mk Zpz_sc01421.1.g00200.1.am.mk Zpz_sc01422.1.g00120.1.sm.mkhc Zpz_sc01422.1.g00160.1.sm.mkhc Zpz_sc01422.1.g00180.1.sm.mk Zpz_sc01422.1.g00190.1.sm.mkhc Zpz_sc01423.1.g00060.1.am.mkhc Zpz_sc01423.1.g00100.1.am.mk Zpz_sc01425.1.g00020.1.sm.mk Zpz_sc01425.1.g00040.1.am.mk Zpz_sc01425.1.g00060.1.am.mkhc Zpz_sc01425.1.g00100.1.sm.mk Zpz_sc01425.1.g00120.1.am.mk Zpz_sc01425.1.g00140.1.sm.mk Zpz_sc01425.1.g00220.1.sm.mkhc Zpz_sc01427.1.g00050.1.am.mk Zpz_sc01427.1.g00070.1.sm.mkhc Zpz_sc01427.1.g00150.1.sm.mkhc Zpz_sc01427.1.g00180.1.sm.mk
Zpz_sc01429.1.g00040.1.am.mk Zpz_sc01429.1.g00090.1.am.mkhc Zpz_sc01429.1.g00110.1.am.mk Zpz_sc01429.1.g00130.1.am.mk Zpz_sc01429.1.g00190.1.sm.mkhc Zpz_sc01430.1.g00010.1.am.mk Zpz_sc01430.1.g00030.1.am.mk Zpz_sc01430.1.g00090.1.am.mk Zpz_sc01430.1.g00100.1.sm.mkhc Zpz_sc01430.1.g00150.1.sm.mkhc Zpz_sc01431.1.g00010.1.am.mk Zpz_sc01431.1.g00020.1.am.mk Zpz_sc01431.1.g00030.1.sm.mk Zpz_sc01431.1.g00120.1.sm.mkhc Zpz_sc01431.1.g00140.1.am.mk Zpz_sc01431.1.g00150.1.am.mk Zpz_sc01431.1.g00170.1.am.mk Zpz_sc01431.1.g00180.1.am.mk Zpz_sc01431.1.g00200.1.sm.mkhc Zpz_sc01431.1.g00210.1.sm.mkhc Zpz_sc01431.1.g00240.1.am.mk Zpz_sc01431.1.g00250.1.sm.mkhc Zpz_sc01432.1.g00010.1.sm.mk Zpz_sc01432.1.g00030.1.am.mk Zpz_sc01432.1.g00060.1.am.mk
Zpz_sc01432.1.g00140.1.sm.mkhc Zpz_sc01433.1.g00100.1.am.mk Zpz_sc01434.1.g00040.1.sm.mk Zpz_sc01434.1.g00050.1.am.mk Zpz_sc01435.1.g00030.1.sm.mkhc Zpz_sc01435.1.g00150.1.am.mk Zpz_sc01436.1.g00020.1.sm.mkhc Zpz_sc01436.1.g00030.1.am.mkhc Zpz_sc01436.1.g00060.1.sm.mk Zpz_sc01437.1.g00020.1.am.mk Zpz_sc01437.1.g00090.1.sm.mk Zpz_sc01437.1.g00100.1.sm.mkhc Zpz_sc01437.1.g00120.1.sm.mk Zpz_sc01438.1.g00050.1.sm.mk Zpz_sc01438.1.g00060.1.am.mk Zpz_sc01438.1.g00070.1.am.mk Zpz_sc01438.1.g00080.1.am.mkhc Zpz_sc01438.1.g00100.1.am.mk Zpz_sc01439.1.g00010.1.sm.mkhc Zpz_sc01439.1.g00040.1.sm.mkhc Zpz_sc01439.1.g00050.1.sm.mkhc Zpz_sc01439.1.g00060.1.am.mkhc Zpz_sc01439.1.g00110.1.am.mk Zpz_sc01440.1.g00030.1.sm.mk Zpz_sc01441.1.g00050.1.sm.mkhc
Zpz_sc01441.1.g00080.1.sm.mkhc Zpz_sc01441.1.g00100.1.sm.mk Zpz_sc01441.1.g00130.1.am.mk Zpz_sc01442.1.g00050.1.sm.mkhc Zpz_sc01442.1.g00070.1.sm.mkhc Zpz_sc01443.1.g00030.1.sm.mk Zpz_sc01443.1.g00050.1.sm.mkhc Zpz_sc01443.1.g00100.1.am.mk Zpz_sc01443.1.g00120.1.sm.mk Zpz_sc01443.1.g00130.1.sm.mk Zpz_sc01443.1.g00140.1.sm.mkhc Zpz_sc01443.1.g00170.1.sm.mkhc Zpz_sc01444.1.g00030.1.sm.mkhc Zpz_sc01444.1.g00040.1.sm.mk Zpz_sc01445.1.g00080.1.am.mk Zpz_sc01445.1.g00170.1.am.mk Zpz_sc01445.1.g00190.1.am.mk Zpz_sc01446.1.g00040.1.am.mk Zpz_sc01446.1.g00050.1.am.mkhc Zpz_sc01446.1.g00060.1.am.mk Zpz_sc01446.1.g00100.1.sm.mkhc Zpz_sc01447.1.g00050.1.sm.mkhc Zpz_sc01448.1.g00060.1.am.mkhc Zpz_sc01449.1.g00020.1.am.mk Zpz_sc01449.1.g00030.1.sm.mkhc
Zpz_sc01449.1.g00050.1.sm.mk Zpz_sc01449.1.g00100.1.am.mk Zpz_sc01450.1.g00010.1.am.mk Zpz_sc01451.1.g00020.1.sm.mk Zpz_sc01452.1.g00040.1.am.mk Zpz_sc01453.1.g00030.1.sm.mkhc Zpz_sc01453.1.g00040.1.sm.mkhc Zpz_sc01453.1.g00060.1.sm.mkhc Zpz_sc01453.1.g00070.1.am.mk Zpz_sc01453.1.g00080.1.am.mk Zpz_sc01453.1.g00100.1.sm.mk Zpz_sc01454.1.g00060.1.sm.mk Zpz_sc01454.1.g00090.1.sm.mkhc Zpz_sc01454.1.g00110.1.sm.mk Zpz_sc01454.1.g00120.1.sm.mkhc Zpz_sc01454.1.g00130.1.am.mk Zpz_sc01454.1.g00140.1.sm.mkhc Zpz_sc01454.1.g00160.1.sm.mk Zpz_sc01454.1.g00190.1.sm.mk Zpz_sc01454.1.g00260.1.sm.mk Zpz_sc01455.1.g00040.1.sm.mk Zpz_sc01455.1.g00090.1.am.mk Zpz_sc01455.1.g00100.1.am.mk Zpz_sc01455.1.g00160.1.sm.mk Zpz_sc01455.1.g00170.1.sm.mkhc
Zpz_sc01456.1.g00080.1.am.mk Zpz_sc01457.1.g00070.1.am.mk Zpz_sc01457.1.g00080.1.sm.mk Zpz_sc01457.1.g00110.1.am.mk Zpz_sc01457.1.g00120.1.sm.mk Zpz_sc01458.1.g00080.1.am.mk Zpz_sc01458.1.g00140.1.am.mkhc Zpz_sc01458.1.g00150.1.sm.mk Zpz_sc01458.1.g00160.1.sm.mk Zpz_sc01458.1.g00170.1.sm.mk Zpz_sc01458.1.g00180.1.am.mk Zpz_sc01459.1.g00010.1.sm.mkhc Zpz_sc01460.1.g00070.1.am.mk Zpz_sc01462.1.g00060.1.sm.mk Zpz_sc01463.1.g00050.1.sm.mkhc Zpz_sc01463.1.g00060.1.sm.mk Zpz_sc01463.1.g00150.1.sm.mkhc Zpz_sc01464.1.g00060.1.sm.mkhc Zpz_sc01465.1.g00110.1.sm.mk Zpz_sc01465.1.g00120.1.sm.mkhc Zpz_sc01466.1.g00090.1.am.mk Zpz_sc01466.1.g00120.1.sm.mk Zpz_sc01467.1.g00020.1.sm.mk Zpz_sc01467.1.g00060.1.sm.mkhc Zpz_sc01467.1.g00100.1.sm.mk
Zpz_sc01468.1.g00010.1.am.mk Zpz_sc01468.1.g00110.1.sm.mkhc Zpz_sc01468.1.g00120.1.sm.mkhc Zpz_sc01469.1.g00020.1.sm.mk Zpz_sc01469.1.g00050.1.sm.mkhc Zpz_sc01469.1.g00060.1.sm.mkhc Zpz_sc01470.1.g00010.1.am.mk Zpz_sc01470.1.g00020.1.sm.mkhc Zpz_sc01470.1.g00120.1.sm.mkhc Zpz_sc01470.1.g00130.1.sm.mk Zpz_sc01471.1.g00010.1.am.mk Zpz_sc01471.1.g00030.1.sm.mkhc Zpz_sc01472.1.g00010.1.sm.mk Zpz_sc01473.1.g00030.1.am.mk Zpz_sc01475.1.g00020.1.am.mk Zpz_sc01476.1.g00020.1.sm.mk Zpz_sc01476.1.g00050.1.sm.mkhc Zpz_sc01476.1.g00060.1.sm.mk Zpz_sc01476.1.g00070.1.sm.mkhc Zpz_sc01476.1.g00120.1.sm.mkhc Zpz_sc01476.1.g00140.1.am.mk Zpz_sc01477.1.g00020.1.sm.mkhc Zpz_sc01477.1.g00040.1.sm.mkhc Zpz_sc01478.1.g00030.1.am.mk Zpz_sc01478.1.g00040.1.sm.mk
Zpz_sc01478.1.g00050.1.sm.mkhc Zpz_sc01478.1.g00070.1.am.mk Zpz_sc01478.1.g00090.1.am.mk Zpz_sc01478.1.g00140.1.sm.mkhc Zpz_sc01478.1.g00160.1.sm.mk Zpz_sc01478.1.g00220.1.am.mk Zpz_sc01479.1.g00100.1.am.mk Zpz_sc01479.1.g00120.1.sm.mkhc Zpz_sc01479.1.g00130.1.sm.mk Zpz_sc01480.1.g00100.1.sm.mk Zpz_sc01480.1.g00110.1.am.mk Zpz_sc01481.1.g00050.1.sm.mkhc Zpz_sc01482.1.g00020.1.sm.mkhc Zpz_sc01482.1.g00060.1.sm.mkhc Zpz_sc01482.1.g00080.1.sm.mkhc Zpz_sc01482.1.g00090.1.sm.mk Zpz_sc01482.1.g00120.1.sm.mkhc Zpz_sc01482.1.g00200.1.sm.mkhc Zpz_sc01482.1.g00210.1.sm.mk Zpz_sc01483.1.g00090.1.am.mk Zpz_sc01483.1.g00100.1.sm.mk Zpz_sc01483.1.g00140.1.sm.mk Zpz_sc01483.1.g00150.1.am.mk Zpz_sc01483.1.g00160.1.sm.mkhc Zpz_sc01483.1.g00200.1.sm.mkhc
Zpz_sc01483.1.g00210.1.am.mk Zpz_sc01484.1.g00010.1.am.mk Zpz_sc01484.1.g00070.1.sm.mkhc Zpz_sc01484.1.g00100.1.sm.mk Zpz_sc01484.1.g00130.1.sm.mk Zpz_sc01484.1.g00140.1.sm.mkhc Zpz_sc01485.1.g00110.1.sm.mkhc Zpz_sc01485.1.g00120.1.am.mk Zpz_sc01485.1.g00170.1.am.mk Zpz_sc01486.1.g00010.1.sm.mkhc Zpz_sc01486.1.g00090.1.sm.mkhc Zpz_sc01486.1.g00100.1.am.mk Zpz_sc01486.1.g00110.1.am.mk Zpz_sc01488.1.g00020.1.sm.mk Zpz_sc01488.1.g00100.1.sm.mkhc Zpz_sc01488.1.g00120.1.sm.mk Zpz_sc01488.1.g00150.1.sm.mkhc Zpz_sc01488.1.g00190.1.am.mkhc Zpz_sc01488.1.g00200.1.am.mk Zpz_sc01489.1.g00050.1.am.mk Zpz_sc01489.1.g00060.1.am.mk Zpz_sc01489.1.g00070.1.am.mk Zpz_sc01489.1.g00080.1.sm.mkhc Zpz_sc01489.1.g00120.1.sm.mkhc Zpz_sc01491.1.g00010.1.sm.mkhc
Zpz_sc01491.1.g00080.1.am.mkhc Zpz_sc01491.1.g00090.1.am.mkhc Zpz_sc01491.1.g00100.1.sm.mk Zpz_sc01491.1.g00130.1.sm.mk Zpz_sc01493.1.g00030.1.sm.mk Zpz_sc01494.1.g00050.1.am.mk Zpz_sc01494.1.g00060.1.am.mk Zpz_sc01494.1.g00070.1.am.mk Zpz_sc01494.1.g00130.1.sm.mkhc Zpz_sc01495.1.g00010.1.sm.mk Zpz_sc01495.1.g00020.1.am.mk Zpz_sc01496.1.g00010.1.sm.mk Zpz_sc01496.1.g00020.1.am.mk Zpz_sc01496.1.g00030.1.am.mk Zpz_sc01496.1.g00070.1.sm.mk Zpz_sc01496.1.g00080.1.sm.mkhc Zpz_sc01497.1.g00020.1.es.mkhc Zpz_sc01497.1.g00050.1.sm.mk Zpz_sc01498.1.g00040.1.sm.mk Zpz_sc01498.1.g00070.1.am.mkhc Zpz_sc01498.1.g00120.1.sm.mk Zpz_sc01498.1.g00130.1.sm.mk Zpz_sc01499.1.g00040.1.am.mk Zpz_sc01500.1.g00010.1.am.mk Zpz_sc01500.1.g00030.1.sm.mk
Zpz_sc01500.1.g00060.1.am.mkhc Zpz_sc01500.1.g00080.1.am.mk Zpz_sc01502.1.g00050.1.am.mkhc Zpz_sc01502.1.g00060.1.sm.mk Zpz_sc01502.1.g00130.1.am.mk Zpz_sc01502.1.g00200.1.am.mk Zpz_sc01503.1.g00010.1.am.mk Zpz_sc01503.1.g00050.1.am.mk Zpz_sc01503.1.g00060.1.am.mk Zpz_sc01503.1.g00070.1.sm.mk Zpz_sc01505.1.g00080.1.sm.mk Zpz_sc01505.1.g00090.1.am.mk Zpz_sc01506.1.g00030.1.am.mk Zpz_sc01506.1.g00040.1.am.mkhc Zpz_sc01506.1.g00050.1.sm.mk Zpz_sc01506.1.g00080.1.sm.mkhc Zpz_sc01506.1.g00110.1.sm.mkhc Zpz_sc01506.1.g00130.1.am.mk Zpz_sc01506.1.g00150.1.am.mk Zpz_sc01507.1.g00040.1.sm.mkhc Zpz_sc01508.1.g00020.1.es.mkhc Zpz_sc01508.1.g00040.1.am.mk Zpz_sc01509.1.g00020.1.es.mkhc Zpz_sc01509.1.g00060.1.sm.mk Zpz_sc01509.1.g00070.1.sm.mkhc
Zpz_sc01509.1.g00080.1.sm.mk Zpz_sc01509.1.g00160.1.sm.mk Zpz_sc01510.1.g00030.1.am.mk Zpz_sc01510.1.g00100.1.sm.mkhc Zpz_sc01511.1.g00010.1.am.mk Zpz_sc01511.1.g00030.1.am.mk Zpz_sc01511.1.g00040.1.sm.mk Zpz_sc01511.1.g00070.1.sm.mk Zpz_sc01511.1.g00090.1.sm.mk Zpz_sc01511.1.g00100.1.sm.mkhc Zpz_sc01511.1.g00120.1.am.mk Zpz_sc01511.1.g00150.1.sm.mkhc Zpz_sc01514.1.g00040.1.am.mk Zpz_sc01515.1.g00090.1.am.mk Zpz_sc01516.1.g00060.1.sm.mk Zpz_sc01516.1.g00090.1.sm.mkhc Zpz_sc01516.1.g00100.1.am.mk Zpz_sc01516.1.g00180.1.am.mk Zpz_sc01516.1.g00200.1.sm.mkhc Zpz_sc01516.1.g00220.1.am.mk Zpz_sc01516.1.g00270.1.sm.mkhc Zpz_sc01517.1.g00020.1.am.mkhc Zpz_sc01517.1.g00030.1.sm.mkhc Zpz_sc01517.1.g00040.1.sm.mk Zpz_sc01517.1.g00060.1.sm.mkhc
Zpz_sc01518.1.g00020.1.sm.mkhc Zpz_sc01518.1.g00050.1.sm.mkhc Zpz_sc01518.1.g00060.1.sm.mkhc Zpz_sc01518.1.g00100.1.am.mk Zpz_sc01518.1.g00140.1.sm.mkhc Zpz_sc01521.1.g00040.1.sm.mk Zpz_sc01521.1.g00050.1.sm.mkhc Zpz_sc01521.1.g00060.1.sm.mkhc Zpz_sc01521.1.g00070.1.sm.mkhc Zpz_sc01522.1.g00060.1.am.mk Zpz_sc01522.1.g00140.1.am.mk Zpz_sc01523.1.g00030.1.am.mk Zpz_sc01523.1.g00040.1.am.mk Zpz_sc01523.1.g00100.1.sm.mkhc Zpz_sc01524.1.g00040.1.am.mkhc Zpz_sc01524.1.g00050.1.am.mk Zpz_sc01524.1.g00070.1.am.mkhc Zpz_sc01525.1.g00010.1.am.mk Zpz_sc01525.1.g00040.1.am.mkhc Zpz_sc01525.1.g00100.1.sm.mkhc Zpz_sc01525.1.g00160.1.sm.mk Zpz_sc01525.1.g00170.1.sm.mkhc Zpz_sc01526.1.g00010.1.am.mk Zpz_sc01526.1.g00090.1.sm.mk Zpz_sc01526.1.g00150.1.am.mk
Zpz_sc01526.1.g00160.1.sm.mkhc Zpz_sc01527.1.g00010.1.sm.mkhc Zpz_sc01527.1.g00020.1.sm.mkhc Zpz_sc01527.1.g00050.1.sm.mk Zpz_sc01527.1.g00070.1.sm.mkhc Zpz_sc01527.1.g00100.1.sm.mkhc Zpz_sc01527.1.g00110.1.sm.mkhc Zpz_sc01527.1.g00160.1.sm.mkhc Zpz_sc01528.1.g00020.1.sm.mkhc Zpz_sc01528.1.g00040.1.sm.mkhc Zpz_sc01528.1.g00070.1.am.mk Zpz_sc01528.1.g00090.1.am.mk Zpz_sc01528.1.g00140.1.sm.mkhc Zpz_sc01528.1.g00150.1.sm.mkhc Zpz_sc01529.1.g00010.1.sm.mk Zpz_sc01530.1.g00050.1.sm.mkhc Zpz_sc01531.1.g00020.1.sm.mkhc Zpz_sc01531.1.g00030.1.am.mk Zpz_sc01531.1.g00060.1.sm.mkhc Zpz_sc01531.1.g00110.1.sm.mkhc Zpz_sc01531.1.g00140.1.sm.mkhc Zpz_sc01532.1.g00050.1.sm.mkhc Zpz_sc01533.1.g00060.1.sm.mk Zpz_sc01533.1.g00070.1.am.mk Zpz_sc01533.1.g00080.1.am.mk
Zpz_sc01534.1.g00020.1.am.mk Zpz_sc01534.1.g00080.1.sm.mkhc Zpz_sc01535.1.g00080.1.sm.mkhc Zpz_sc01535.1.g00100.1.am.mk Zpz_sc01535.1.g00130.1.am.mk Zpz_sc01536.1.g00010.1.sm.mk Zpz_sc01536.1.g00030.1.am.mkhc Zpz_sc01536.1.g00040.1.am.mk Zpz_sc01536.1.g00050.1.am.mk Zpz_sc01536.1.g00080.1.sm.mkhc Zpz_sc01536.1.g00090.1.sm.mk Zpz_sc01536.1.g00120.1.sm.mkhc Zpz_sc01536.1.g00140.1.sm.mk Zpz_sc01536.1.g00190.1.sm.mkhc Zpz_sc01537.1.g00030.1.sm.mkhc Zpz_sc01537.1.g00090.1.am.mk Zpz_sc01538.1.g00040.1.am.mk Zpz_sc01538.1.g00060.1.es.mkhc Zpz_sc01539.1.g00020.1.sm.mkhc Zpz_sc01539.1.g00040.1.sm.mkhc Zpz_sc01539.1.g00070.1.sm.mkhc Zpz_sc01539.1.g00170.1.sm.mk Zpz_sc01540.1.g00010.1.am.mk Zpz_sc01540.1.g00130.1.sm.mkhc Zpz_sc01540.1.g00170.1.am.mk
Zpz_sc01540.1.g00180.1.am.mk Zpz_sc01541.1.g00070.1.am.mk Zpz_sc01541.1.g00080.1.sm.mkhc Zpz_sc01543.1.g00010.1.sm.mk Zpz_sc01543.1.g00040.1.am.mk Zpz_sc01543.1.g00050.1.sm.mk Zpz_sc01543.1.g00070.1.am.mk Zpz_sc01543.1.g00080.1.sm.mkhc Zpz_sc01543.1.g00100.1.am.mk Zpz_sc01543.1.g00120.1.sm.mkhc Zpz_sc01543.1.g00130.1.am.mk Zpz_sc01544.1.g00010.1.sm.mk Zpz_sc01545.1.g00010.1.am.mkhc Zpz_sc01546.1.g00040.1.am.mkhc Zpz_sc01546.1.g00050.1.sm.mk Zpz_sc01546.1.g00080.1.sm.mkhc Zpz_sc01546.1.g00110.1.am.mkhc Zpz_sc01547.1.g00030.1.am.mkhc Zpz_sc01547.1.g00050.1.sm.mk Zpz_sc01547.1.g00090.1.am.mk Zpz_sc01547.1.g00110.1.am.mk Zpz_sc01547.1.g00120.1.sm.mkhc Zpz_sc01547.1.g00140.1.sm.mk Zpz_sc01547.1.g00190.1.am.mk Zpz_sc01548.1.g00050.1.sm.mkhc
Zpz_sc01548.1.g00060.1.sm.mk Zpz_sc01548.1.g00090.1.am.mk Zpz_sc01548.1.g00140.1.am.mk Zpz_sc01549.1.g00010.1.sm.mk Zpz_sc01549.1.g00060.1.am.mk Zpz_sc01549.1.g00080.1.sm.mkhc Zpz_sc01550.1.g00090.1.sm.mk Zpz_sc01551.1.g00100.1.am.mk Zpz_sc01551.1.g00120.1.am.mk Zpz_sc01551.1.g00130.1.sm.mkhc Zpz_sc01551.1.g00160.1.am.mk Zpz_sc01552.1.g00140.1.sm.mk Zpz_sc01552.1.g00170.1.am.mk Zpz_sc01552.1.g00190.1.sm.mkhc Zpz_sc01553.1.g00060.1.sm.mk Zpz_sc01553.1.g00110.1.am.mk Zpz_sc01553.1.g00170.1.am.mk Zpz_sc01554.1.g00070.1.am.mkhc Zpz_sc01555.1.g00020.1.am.mk Zpz_sc01555.1.g00050.1.sm.mkhc Zpz_sc01555.1.g00100.1.sm.mk Zpz_sc01555.1.g00130.1.sm.mk Zpz_sc01556.1.g00050.1.am.mk Zpz_sc01556.1.g00120.1.sm.mkhc Zpz_sc01556.1.g00130.1.sm.mkhc
Zpz_sc01556.1.g00160.1.sm.mkhc Zpz_sc01556.1.g00180.1.am.mk Zpz_sc01556.1.g00190.1.am.mk Zpz_sc01558.1.g00050.1.am.mk Zpz_sc01558.1.g00060.1.sm.mkhc Zpz_sc01559.1.g00010.1.am.mk Zpz_sc01559.1.g00020.1.sm.mk Zpz_sc01559.1.g00030.1.sm.mkhc Zpz_sc01559.1.g00040.1.sm.mkhc Zpz_sc01559.1.g00080.1.am.mk Zpz_sc01559.1.g00110.1.am.mk Zpz_sc01559.1.g00150.1.sm.mkhc Zpz_sc01559.1.g00160.1.sm.mk Zpz_sc01559.1.g00180.1.sm.mkhc Zpz_sc01559.1.g00190.1.sm.mkhc Zpz_sc01559.1.g00210.1.sm.mkhc Zpz_sc01559.1.g00240.1.am.mk Zpz_sc01559.1.g00250.1.am.mk Zpz_sc01560.1.g00020.1.sm.mkhc Zpz_sc01560.1.g00090.1.sm.mk Zpz_sc01560.1.g00100.1.am.mk Zpz_sc01561.1.g00030.1.sm.mkhc Zpz_sc01561.1.g00050.1.sm.mk Zpz_sc01562.1.g00080.1.am.mk Zpz_sc01563.1.g00060.1.sm.mk
Zpz_sc01563.1.g00100.1.sm.mkhc Zpz_sc01567.1.g00060.1.sm.mk Zpz_sc01567.1.g00070.1.am.mk Zpz_sc01568.1.g00010.1.am.mk Zpz_sc01568.1.g00020.1.am.mk Zpz_sc01569.1.g00010.1.am.mk Zpz_sc01569.1.g00030.1.am.mk Zpz_sc01572.1.g00020.1.am.mk Zpz_sc01572.1.g00030.1.am.mk Zpz_sc01572.1.g00070.1.am.mk Zpz_sc01572.1.g00150.1.am.mk Zpz_sc01572.1.g00180.1.am.mk Zpz_sc01573.1.g00070.1.sm.mkhc Zpz_sc01574.1.g00010.1.sm.mkhc Zpz_sc01576.1.g00060.1.am.mk Zpz_sc01576.1.g00170.1.am.mk Zpz_sc01576.1.g00180.1.sm.mk Zpz_sc01576.1.g00190.1.am.mk Zpz_sc01577.1.g00070.1.am.mk Zpz_sc01577.1.g00080.1.am.mk Zpz_sc01577.1.g00090.1.am.mkhc Zpz_sc01577.1.g00140.1.sm.mkhc Zpz_sc01577.1.g00150.1.sm.mk Zpz_sc01578.1.g00010.1.sm.mk Zpz_sc01578.1.g00020.1.sm.mk
Zpz_sc01578.1.g00070.1.am.mk Zpz_sc01578.1.g00180.1.sm.mk Zpz_sc01579.1.g00020.1.sm.mkhc Zpz_sc01579.1.g00030.1.sm.mkhc Zpz_sc01579.1.g00080.1.sm.mkhc Zpz_sc01579.1.g00090.1.sm.mkhc Zpz_sc01579.1.g00120.1.am.mk Zpz_sc01579.1.g00130.1.sm.mkhc Zpz_sc01579.1.g00140.1.am.mkhc Zpz_sc01579.1.g00160.1.sm.mkhc Zpz_sc01579.1.g00170.1.sm.mk Zpz_sc01579.1.g00190.1.am.mk Zpz_sc01579.1.g00200.1.am.mk Zpz_sc01580.1.g00050.1.sm.mkhc Zpz_sc01580.1.g00080.1.am.mk Zpz_sc01581.1.g00040.1.am.mkhc Zpz_sc01581.1.g00190.1.sm.mk Zpz_sc01581.1.g00200.1.sm.mkhc Zpz_sc01581.1.g00210.1.sm.mk Zpz_sc01582.1.g00060.1.am.mk Zpz_sc01583.1.g00020.1.am.mk Zpz_sc01584.1.g00130.1.sm.mkhc Zpz_sc01584.1.g00140.1.am.mk Zpz_sc01586.1.g00060.1.am.mk Zpz_sc01587.1.g00010.1.am.mkhc
Zpz_sc01587.1.g00040.1.sm.mk Zpz_sc01587.1.g00050.1.sm.mk Zpz_sc01588.1.g00010.1.am.mk Zpz_sc01588.1.g00030.1.am.mk Zpz_sc01588.1.g00050.1.sm.mk Zpz_sc01588.1.g00070.1.am.mk Zpz_sc01588.1.g00080.1.am.mk Zpz_sc01591.1.g00030.1.sm.mk Zpz_sc01591.1.g00040.1.sm.mkhc Zpz_sc01591.1.g00080.1.am.mk Zpz_sc01591.1.g00090.1.sm.mkhc Zpz_sc01591.1.g00100.1.am.mk Zpz_sc01591.1.g00130.1.sm.mkhc Zpz_sc01591.1.g00140.1.sm.mk Zpz_sc01591.1.g00150.1.sm.mkhc Zpz_sc01591.1.g00160.1.am.mk Zpz_sc01591.1.g00170.1.am.mk Zpz_sc01591.1.g00180.1.sm.mkhc Zpz_sc01591.1.g00190.1.am.mk Zpz_sc01592.1.g00030.1.sm.mkhc Zpz_sc01592.1.g00050.1.am.mkhc Zpz_sc01594.1.g00060.1.am.mk Zpz_sc01594.1.g00110.1.sm.mkhc Zpz_sc01595.1.g00090.1.sm.mk Zpz_sc01595.1.g00110.1.am.mk
Zpz_sc01596.1.g00050.1.am.mk Zpz_sc01596.1.g00070.1.sm.mkhc Zpz_sc01596.1.g00180.1.am.mk Zpz_sc01597.1.g00020.1.sm.mk Zpz_sc01598.1.g00030.1.sm.mk Zpz_sc01598.1.g00040.1.am.mk Zpz_sc01598.1.g00060.1.am.mkhc Zpz_sc01600.1.g00060.1.sm.mk Zpz_sc01602.1.g00010.1.sm.mk Zpz_sc01602.1.g00030.1.sm.mkhc Zpz_sc01602.1.g00040.1.sm.mkhc Zpz_sc01602.1.g00090.1.sm.mkhc Zpz_sc01602.1.g00150.1.es.mkhc Zpz_sc01602.1.g00160.1.am.mk Zpz_sc01602.1.g00200.1.am.mk Zpz_sc01602.1.g00220.1.am.mk Zpz_sc01602.1.g00230.1.am.mk Zpz_sc01603.1.g00010.1.sm.mkhc Zpz_sc01603.1.g00020.1.sm.mkhc Zpz_sc01603.1.g00060.1.sm.mkhc Zpz_sc01603.1.g00070.1.am.mk Zpz_sc01603.1.g00080.1.am.mk Zpz_sc01605.1.g00010.1.am.mk Zpz_sc01605.1.g00030.1.sm.mk Zpz_sc01605.1.g00060.1.sm.mkhc

Regulon: Zpz_sc00113.1.g00680.1.am.mk targets
